Regulon: Zpz_sc00166.1.g00010.1.sm.mk targets (part 6 of 7)
Species: Zoysia pacifica
Database: PlantRegMap

Genes with the motif in their promoter, continued:
Zpz_sc01950.1.g00040.1.am.mk, Zpz_sc01951.1.g00080.1.sm.mkhc, Zpz_sc01952.1.g00070.1.sm.mkhc, Zpz_sc01953.1.g00020.1.am.mk, Zpz_sc01954.1.g00080.1.sm.mk, Zpz_sc01955.1.g00010.1.am.mk, Zpz_sc01955.1.g00020.1.am.mk, Zpz_sc01956.1.g00050.1.sm.mkhc, Zpz_sc01959.1.g00010.1.am.mk, Zpz_sc01959.1.g00130.1.am.mk, Zpz_sc01966.1.g00040.1.am.mk, Zpz_sc01966.1.g00050.1.am.mk, Zpz_sc01966.1.g00120.1.sm.mkhc, Zpz_sc01967.1.g00060.1.sm.mk, Zpz_sc01969.1.g00070.1.am.mk, Zpz_sc01970.1.g00030.1.am.mkhc, Zpz_sc01970.1.g00090.1.sm.mkhc, Zpz_sc01973.1.g00010.1.am.mk, Zpz_sc01973.1.g00020.1.sm.mkhc, Zpz_sc01973.1.g00060.1.am.mk, Zpz_sc01975.1.g00090.1.am.mk, Zpz_sc01976.1.g00100.1.am.mk, Zpz_sc01977.1.g00010.1.am.mk, Zpz_sc01977.1.g00030.1.am.mk, Zpz_sc01979.1.g00110.1.sm.mk,
Zpz_sc01979.1.g00120.1.sm.mkhc, Zpz_sc01979.1.g00140.1.am.mk, Zpz_sc01979.1.g00150.1.am.mk, Zpz_sc01984.1.g00050.1.am.mk, Zpz_sc01986.1.g00040.1.am.mkhc, Zpz_sc01986.1.g00070.1.am.mk, Zpz_sc01987.1.g00020.1.sm.mkhc, Zpz_sc01993.1.g00050.1.sm.mkhc, Zpz_sc01993.1.g00060.1.sm.mk, Zpz_sc01994.1.g00010.1.am.mk, Zpz_sc01994.1.g00060.1.sm.mk, Zpz_sc02000.1.g00030.1.sm.mkhc, Zpz_sc02001.1.g00020.1.sm.mk, Zpz_sc02001.1.g00030.1.am.mkhc, Zpz_sc02001.1.g00040.1.am.mkhc, Zpz_sc02004.1.g00050.1.am.mk, Zpz_sc02006.1.g00040.1.am.mkhc, Zpz_sc02009.1.g00050.1.sm.mk, Zpz_sc02010.1.g00090.1.am.mk, Zpz_sc02013.1.g00150.1.sm.mkhc, Zpz_sc02013.1.g00160.1.am.mkhc, Zpz_sc02016.1.g00010.1.am.mk, Zpz_sc02016.1.g00020.1.sm.mkhc, Zpz_sc02016.1.g00030.1.sm.mk, Zpz_sc02020.1.g00130.1.am.mk,
Zpz_sc02023.1.g00020.1.sm.mkhc, Zpz_sc02023.1.g00070.1.sm.mkhc, Zpz_sc02023.1.g00080.1.sm.mk, Zpz_sc02024.1.g00010.1.am.mk, Zpz_sc02025.1.g00030.1.am.mk, Zpz_sc02025.1.g00050.1.am.mkhc, Zpz_sc02026.1.g00090.1.am.mk, Zpz_sc02026.1.g00100.1.am.mk, Zpz_sc02030.1.g00030.1.sm.mk, Zpz_sc02030.1.g00080.1.am.mk, Zpz_sc02032.1.g00030.1.am.mk, Zpz_sc02032.1.g00160.1.sm.mkhc, Zpz_sc02035.1.g00010.1.am.mk, Zpz_sc02035.1.g00020.1.am.mk, Zpz_sc02035.1.g00070.1.am.mkhc, Zpz_sc02035.1.g00130.1.sm.mk, Zpz_sc02040.1.g00010.1.sm.mk, Zpz_sc02040.1.g00020.1.sm.mkhc, Zpz_sc02040.1.g00080.1.sm.mk, Zpz_sc02041.1.g00090.1.am.mk, Zpz_sc02041.1.g00130.1.sm.mk, Zpz_sc02042.1.g00040.1.am.mk, Zpz_sc02044.1.g00130.1.sm.mk, Zpz_sc02045.1.g00020.1.am.mk, Zpz_sc02045.1.g00070.1.am.mk,
Zpz_sc02045.1.g00080.1.am.mk, Zpz_sc02045.1.g00120.1.sm.mk, Zpz_sc02048.1.g00040.1.sm.mkhc, Zpz_sc02048.1.g00060.1.sm.mk, Zpz_sc02049.1.g00010.1.sm.mk, Zpz_sc02049.1.g00030.1.sm.mk, Zpz_sc02049.1.g00050.1.am.mk, Zpz_sc02053.1.g00050.1.sm.mk, Zpz_sc02054.1.g00050.1.sm.mk, Zpz_sc02054.1.g00060.1.am.mk, Zpz_sc02054.1.g00100.1.sm.mk, Zpz_sc02055.1.g00070.1.am.mk, Zpz_sc02056.1.g00100.1.am.mk, Zpz_sc02057.1.g00020.1.sm.mkhc, Zpz_sc02057.1.g00080.1.sm.mk, Zpz_sc02058.1.g00050.1.sm.mk, Zpz_sc02059.1.g00010.1.sm.mkhc, Zpz_sc02062.1.g00050.1.sm.mkhc, Zpz_sc02064.1.g00070.1.am.mk, Zpz_sc02065.1.g00030.1.am.mkhc, Zpz_sc02066.1.g00050.1.sm.mkhc, Zpz_sc02066.1.g00060.1.sm.mk, Zpz_sc02066.1.g00070.1.sm.mkhc, Zpz_sc02067.1.g00030.1.sm.mkhc, Zpz_sc02067.1.g00100.1.am.mk,
Zpz_sc02068.1.g00040.1.sm.mk, Zpz_sc02070.1.g00030.1.sm.mk, Zpz_sc02072.1.g00060.1.sm.mkhc, Zpz_sc02072.1.g00090.1.sm.mkhc, Zpz_sc02073.1.g00020.1.am.mk, Zpz_sc02074.1.g00100.1.sm.mk, Zpz_sc02075.1.g00050.1.sm.mkhc, Zpz_sc02075.1.g00100.1.am.mk, Zpz_sc02075.1.g00110.1.sm.mkhc, Zpz_sc02080.1.g00040.1.am.mk, Zpz_sc02080.1.g00100.1.am.mk, Zpz_sc02080.1.g00110.1.am.mk, Zpz_sc02082.1.g00060.1.am.mk, Zpz_sc02083.1.g00100.1.sm.mk, Zpz_sc02085.1.g00020.1.am.mkhc, Zpz_sc02085.1.g00030.1.sm.mk, Zpz_sc02089.1.g00080.1.sm.mkhc, Zpz_sc02095.1.g00060.1.es.mkhc, Zpz_sc02096.1.g00010.1.am.mk, Zpz_sc02098.1.g00050.1.am.mkhc, Zpz_sc02100.1.g00050.1.sm.mkhc, Zpz_sc02101.1.g00020.1.am.mk, Zpz_sc02102.1.g00150.1.sm.mkhc, Zpz_sc02105.1.g00020.1.am.mk, Zpz_sc02106.1.g00080.1.sm.mkhc,
Zpz_sc02109.1.g00120.1.sm.mk, Zpz_sc02110.1.g00100.1.am.mk, Zpz_sc02111.1.g00020.1.am.mk, Zpz_sc02111.1.g00030.1.sm.mk, Zpz_sc02111.1.g00040.1.am.mk, Zpz_sc02111.1.g00050.1.sm.mk, Zpz_sc02111.1.g00060.1.sm.mkhc, Zpz_sc02113.1.g00180.1.am.mk, Zpz_sc02114.1.g00020.1.sm.mk, Zpz_sc02114.1.g00080.1.sm.mk, Zpz_sc02114.1.g00180.1.am.mk, Zpz_sc02116.1.g00090.1.sm.mk, Zpz_sc02117.1.g00140.1.am.mk, Zpz_sc02118.1.g00080.1.sm.mk, Zpz_sc02118.1.g00090.1.sm.mkhc, Zpz_sc02119.1.g00020.1.sm.mkhc, Zpz_sc02122.1.g00030.1.sm.mkhc, Zpz_sc02124.1.g00020.1.sm.mkhc, Zpz_sc02124.1.g00060.1.am.mk, Zpz_sc02125.1.g00090.1.sm.mkhc, Zpz_sc02126.1.g00070.1.sm.mkhc, Zpz_sc02126.1.g00080.1.am.mk, Zpz_sc02127.1.g00110.1.sm.mkhc, Zpz_sc02130.1.g00030.1.sm.mkhc, Zpz_sc02133.1.g00030.1.am.mk,
Zpz_sc02133.1.g00140.1.am.mkhc, Zpz_sc02133.1.g00150.1.am.mk, Zpz_sc02136.1.g00050.1.am.mk, Zpz_sc02138.1.g00010.1.am.mk, Zpz_sc02138.1.g00020.1.am.mk, Zpz_sc02138.1.g00100.1.am.mk, Zpz_sc02139.1.g00010.1.am.mk, Zpz_sc02139.1.g00040.1.am.mk, Zpz_sc02142.1.g00050.1.am.mk, Zpz_sc02146.1.g00020.1.sm.mkhc, Zpz_sc02146.1.g00060.1.am.mk, Zpz_sc02146.1.g00070.1.am.mkhc, Zpz_sc02148.1.g00060.1.am.mk, Zpz_sc02148.1.g00070.1.sm.mkhc, Zpz_sc02150.1.g00010.1.am.mk, Zpz_sc02151.1.g00010.1.sm.mkhc, Zpz_sc02153.1.g00030.1.am.mk, Zpz_sc02153.1.g00070.1.am.mk, Zpz_sc02154.1.g00020.1.am.mk, Zpz_sc02155.1.g00080.1.sm.mkhc, Zpz_sc02156.1.g00040.1.am.mk, Zpz_sc02156.1.g00090.1.sm.mk, Zpz_sc02159.1.g00040.1.sm.mkhc, Zpz_sc02159.1.g00120.1.am.mk, Zpz_sc02159.1.g00130.1.sm.mkhc,
Zpz_sc02164.1.g00060.1.am.mk, Zpz_sc02165.1.g00070.1.am.mk, Zpz_sc02165.1.g00090.1.sm.mk, Zpz_sc02166.1.g00020.1.am.mk, Zpz_sc02168.1.g00100.1.am.mkhc, Zpz_sc02169.1.g00010.1.sm.mk, Zpz_sc02169.1.g00020.1.am.mk, Zpz_sc02171.1.g00060.1.sm.mk, Zpz_sc02172.1.g00010.1.am.mk, Zpz_sc02173.1.g00160.1.am.mk, Zpz_sc02174.1.g00010.1.am.mk, Zpz_sc02176.1.g00010.1.am.mk, Zpz_sc02177.1.g00030.1.am.mk, Zpz_sc02177.1.g00050.1.am.mkhc, Zpz_sc02178.1.g00010.1.am.mk, Zpz_sc02178.1.g00020.1.am.mkhc, Zpz_sc02178.1.g00040.1.sm.mk, Zpz_sc02178.1.g00050.1.am.mk, Zpz_sc02178.1.g00060.1.sm.mk, Zpz_sc02180.1.g00030.1.sm.mk, Zpz_sc02180.1.g00060.1.sm.mk, Zpz_sc02181.1.g00090.1.sm.mk, Zpz_sc02182.1.g00090.1.sm.mkhc, Zpz_sc02182.1.g00100.1.sm.mkhc, Zpz_sc02183.1.g00060.1.am.mk,
Zpz_sc02183.1.g00130.1.am.mk, Zpz_sc02185.1.g00010.1.sm.mkhc, Zpz_sc02188.1.g00010.1.sm.mk, Zpz_sc02189.1.g00010.1.sm.mk, Zpz_sc02189.1.g00040.1.sm.mkhc, Zpz_sc02190.1.g00110.1.sm.mkhc, Zpz_sc02190.1.g00120.1.sm.mkhc, Zpz_sc02191.1.g00070.1.sm.mkhc, Zpz_sc02191.1.g00150.1.am.mk, Zpz_sc02194.1.g00010.1.am.mk, Zpz_sc02195.1.g00050.1.am.mk, Zpz_sc02195.1.g00080.1.sm.mkhc, Zpz_sc02195.1.g00090.1.am.mk, Zpz_sc02198.1.g00070.1.am.mk, Zpz_sc02200.1.g00010.1.am.mk, Zpz_sc02200.1.g00040.1.am.mk, Zpz_sc02201.1.g00050.1.sm.mk, Zpz_sc02205.1.g00050.1.am.mk, Zpz_sc02209.1.g00080.1.sm.mk, Zpz_sc02209.1.g00100.1.sm.mkhc, Zpz_sc02210.1.g00060.1.sm.mk, Zpz_sc02210.1.g00070.1.sm.mkhc, Zpz_sc02210.1.g00100.1.am.mk, Zpz_sc02213.1.g00040.1.sm.mk, Zpz_sc02213.1.g00120.1.sm.mkhc,
Zpz_sc02213.1.g00140.1.sm.mk, Zpz_sc02218.1.g00090.1.sm.mkhc, Zpz_sc02218.1.g00100.1.sm.mkhc, Zpz_sc02220.1.g00030.1.sm.mkhc, Zpz_sc02220.1.g00070.1.sm.mk, Zpz_sc02221.1.g00030.1.am.mk, Zpz_sc02226.1.g00030.1.am.mk, Zpz_sc02227.1.g00120.1.am.mk, Zpz_sc02228.1.g00080.1.am.mk, Zpz_sc02228.1.g00090.1.am.mk, Zpz_sc02229.1.g00050.1.sm.mk, Zpz_sc02231.1.g00090.1.am.mk, Zpz_sc02234.1.g00030.1.sm.mkhc, Zpz_sc02234.1.g00100.1.am.mk, Zpz_sc02235.1.g00050.1.am.mk, Zpz_sc02235.1.g00060.1.am.mk, Zpz_sc02235.1.g00070.1.am.mk, Zpz_sc02236.1.g00090.1.am.mk, Zpz_sc02236.1.g00100.1.am.mk, Zpz_sc02237.1.g00020.1.am.mk, Zpz_sc02237.1.g00050.1.am.mk, Zpz_sc02237.1.g00060.1.am.mk, Zpz_sc02242.1.g00050.1.am.mk, Zpz_sc02242.1.g00120.1.am.mk, Zpz_sc02242.1.g00150.1.am.mk,
Zpz_sc02243.1.g00040.1.am.mkhc, Zpz_sc02243.1.g00080.1.am.mk, Zpz_sc02243.1.g00160.1.sm.mk, Zpz_sc02244.1.g00090.1.sm.mk, Zpz_sc02246.1.g00050.1.am.mk, Zpz_sc02247.1.g00060.1.am.mk, Zpz_sc02247.1.g00070.1.am.mk, Zpz_sc02248.1.g00020.1.sm.mkhc, Zpz_sc02249.1.g00010.1.am.mk, Zpz_sc02250.1.g00030.1.sm.mkhc, Zpz_sc02250.1.g00100.1.am.mk, Zpz_sc02251.1.g00020.1.am.mk, Zpz_sc02252.1.g00010.1.am.mk, Zpz_sc02252.1.g00090.1.am.mk, Zpz_sc02253.1.g00020.1.am.mk, Zpz_sc02253.1.g00040.1.am.mk, Zpz_sc02253.1.g00050.1.am.mk, Zpz_sc02254.1.g00070.1.sm.mk, Zpz_sc02256.1.g00050.1.sm.mk, Zpz_sc02258.1.g00050.1.am.mkhc, Zpz_sc02258.1.g00120.1.sm.mkhc, Zpz_sc02259.1.g00090.1.sm.mkhc, Zpz_sc02260.1.g00080.1.am.mk, Zpz_sc02267.1.g00010.1.am.mk, Zpz_sc02268.1.g00010.1.am.mk,
Zpz_sc02268.1.g00020.1.am.mk, Zpz_sc02268.1.g00100.1.am.mk, Zpz_sc02269.1.g00020.1.am.mk, Zpz_sc02269.1.g00060.1.sm.mkhc, Zpz_sc02272.1.g00070.1.am.mk, Zpz_sc02273.1.g00020.1.am.mk, Zpz_sc02275.1.g00070.1.am.mkhc, Zpz_sc02275.1.g00090.1.sm.mkhc, Zpz_sc02277.1.g00010.1.sm.mkhc, Zpz_sc02277.1.g00050.1.sm.mkhc, Zpz_sc02277.1.g00090.1.am.mk, Zpz_sc02278.1.g00020.1.sm.mkhc, Zpz_sc02279.1.g00080.1.am.mk, Zpz_sc02280.1.g00020.1.am.mk, Zpz_sc02281.1.g00110.1.am.mk, Zpz_sc02282.1.g00010.1.sm.mkhc, Zpz_sc02284.1.g00040.1.am.mk, Zpz_sc02286.1.g00020.1.am.mk, Zpz_sc02291.1.g00070.1.sm.mkhc, Zpz_sc02298.1.g00110.1.sm.mkhc, Zpz_sc02298.1.g00120.1.am.mk, Zpz_sc02299.1.g00080.1.am.mk, Zpz_sc02299.1.g00090.1.sm.mk, Zpz_sc02300.1.g00080.1.sm.mkhc, Zpz_sc02302.1.g00120.1.sm.mkhc,
Zpz_sc02303.1.g00020.1.sm.mk, Zpz_sc02305.1.g00040.1.es.mkhc, Zpz_sc02307.1.g00030.1.am.mk, Zpz_sc02307.1.g00060.1.am.mk, Zpz_sc02307.1.g00120.1.am.mkhc, Zpz_sc02315.1.g00060.1.am.mkhc, Zpz_sc02316.1.g00010.1.am.mk, Zpz_sc02316.1.g00020.1.am.mk, Zpz_sc02316.1.g00090.1.am.mk, Zpz_sc02317.1.g00030.1.sm.mk, Zpz_sc02317.1.g00040.1.am.mk, Zpz_sc02317.1.g00120.1.am.mk, Zpz_sc02320.1.g00050.1.am.mk, Zpz_sc02322.1.g00040.1.sm.mk, Zpz_sc02325.1.g00120.1.am.mk, Zpz_sc02326.1.g00010.1.am.mk, Zpz_sc02326.1.g00050.1.am.mk, Zpz_sc02326.1.g00100.1.am.mk, Zpz_sc02327.1.g00020.1.sm.mk, Zpz_sc02328.1.g00040.1.am.mk, Zpz_sc02329.1.g00010.1.am.mk, Zpz_sc02331.1.g00080.1.am.mk, Zpz_sc02336.1.g00090.1.am.mk, Zpz_sc02336.1.g00100.1.sm.mk, Zpz_sc02336.1.g00110.1.am.mk,
Zpz_sc02336.1.g00120.1.sm.mk, Zpz_sc02339.1.g00030.1.am.mk, Zpz_sc02340.1.g00110.1.am.mk, Zpz_sc02342.1.g00010.1.sm.mkhc, Zpz_sc02344.1.g00100.1.am.mk, Zpz_sc02344.1.g00110.1.am.mk, Zpz_sc02346.1.g00030.1.am.mk, Zpz_sc02347.1.g00050.1.am.mk, Zpz_sc02349.1.g00040.1.sm.mkhc, Zpz_sc02350.1.g00020.1.am.mkhc, Zpz_sc02353.1.g00080.1.sm.mk, Zpz_sc02356.1.g00030.1.sm.mk, Zpz_sc02358.1.g00030.1.sm.mk, Zpz_sc02358.1.g00080.1.am.mk, Zpz_sc02361.1.g00100.1.am.mk, Zpz_sc02361.1.g00110.1.am.mk, Zpz_sc02361.1.g00130.1.sm.mkhc, Zpz_sc02362.1.g00040.1.sm.mk, Zpz_sc02363.1.g00100.1.sm.mk, Zpz_sc02364.1.g00010.1.sm.mkhc, Zpz_sc02364.1.g00030.1.am.mk, Zpz_sc02366.1.g00070.1.sm.mk, Zpz_sc02366.1.g00090.1.sm.mkhc, Zpz_sc02367.1.g00040.1.am.mk, Zpz_sc02367.1.g00060.1.sm.mk,
Zpz_sc02370.1.g00020.1.es.mkhc, Zpz_sc02370.1.g00030.1.am.mk, Zpz_sc02370.1.g00060.1.sm.mk, Zpz_sc02370.1.g00130.1.am.mk, Zpz_sc02370.1.g00150.1.sm.mk, Zpz_sc02371.1.g00020.1.sm.mkhc, Zpz_sc02371.1.g00060.1.sm.mk, Zpz_sc02373.1.g00100.1.sm.mkhc, Zpz_sc02374.1.g00050.1.am.mk, Zpz_sc02378.1.g00020.1.am.mk, Zpz_sc02378.1.g00040.1.am.mk, Zpz_sc02378.1.g00070.1.sm.mk, Zpz_sc02383.1.g00020.1.am.mk, Zpz_sc02383.1.g00030.1.am.mk, Zpz_sc02383.1.g00070.1.sm.mk, Zpz_sc02383.1.g00090.1.am.mk, Zpz_sc02385.1.g00040.1.am.mk, Zpz_sc02385.1.g00050.1.am.mk, Zpz_sc02389.1.g00030.1.am.mk, Zpz_sc02391.1.g00030.1.am.mk, Zpz_sc02391.1.g00080.1.am.mk, Zpz_sc02393.1.g00060.1.am.mk, Zpz_sc02393.1.g00120.1.am.mk, Zpz_sc02394.1.g00060.1.am.mk, Zpz_sc02395.1.g00150.1.am.mk,
Zpz_sc02399.1.g00080.1.am.mkhc, Zpz_sc02400.1.g00060.1.am.mk, Zpz_sc02402.1.g00030.1.sm.mkhc, Zpz_sc02405.1.g00070.1.sm.mkhc, Zpz_sc02405.1.g00090.1.sm.mk, Zpz_sc02409.1.g00040.1.sm.mk, Zpz_sc02409.1.g00110.1.sm.mk, Zpz_sc02411.1.g00020.1.sm.mk, Zpz_sc02414.1.g00030.1.sm.mkhc, Zpz_sc02414.1.g00120.1.am.mk, Zpz_sc02415.1.g00010.1.sm.mkhc, Zpz_sc02417.1.g00050.1.sm.mk, Zpz_sc02418.1.g00010.1.sm.mk, Zpz_sc02419.1.g00060.1.am.mk, Zpz_sc02425.1.g00040.1.sm.mk, Zpz_sc02426.1.g00010.1.es.mkhc, Zpz_sc02426.1.g00070.1.am.mk, Zpz_sc02430.1.g00030.1.sm.mk, Zpz_sc02435.1.g00010.1.am.mk, Zpz_sc02436.1.g00020.1.sm.mk, Zpz_sc02436.1.g00030.1.am.mk, Zpz_sc02437.1.g00010.1.sm.mk, Zpz_sc02438.1.g00010.1.sm.mk, Zpz_sc02439.1.g00050.1.am.mk, Zpz_sc02441.1.g00010.1.am.mk,
Zpz_sc02443.1.g00130.1.am.mk, Zpz_sc02445.1.g00050.1.sm.mk, Zpz_sc02446.1.g00170.1.am.mk, Zpz_sc02448.1.g00010.1.am.mk, Zpz_sc02451.1.g00030.1.am.mk, Zpz_sc02454.1.g00020.1.am.mk, Zpz_sc02454.1.g00050.1.am.mk, Zpz_sc02454.1.g00120.1.am.mk, Zpz_sc02455.1.g00040.1.sm.mk, Zpz_sc02456.1.g00030.1.sm.mkhc, Zpz_sc02461.1.g00100.1.am.mk, Zpz_sc02463.1.g00110.1.sm.mkhc, Zpz_sc02465.1.g00040.1.am.mk, Zpz_sc02465.1.g00050.1.am.mk, Zpz_sc02466.1.g00040.1.sm.mk, Zpz_sc02466.1.g00050.1.sm.mkhc, Zpz_sc02468.1.g00130.1.am.mk, Zpz_sc02469.1.g00020.1.am.mkhc, Zpz_sc02469.1.g00050.1.sm.mk, Zpz_sc02471.1.g00060.1.sm.mk, Zpz_sc02473.1.g00020.1.sm.mk, Zpz_sc02473.1.g00070.1.am.mkhc, Zpz_sc02475.1.g00040.1.am.mk, Zpz_sc02475.1.g00100.1.sm.mk, Zpz_sc02475.1.g00110.1.am.mk,
Zpz_sc02479.1.g00010.1.am.mk, Zpz_sc02479.1.g00020.1.am.mk, Zpz_sc02482.1.g00020.1.es.mkhc, Zpz_sc02482.1.g00050.1.sm.mkhc, Zpz_sc02487.1.g00060.1.am.mk, Zpz_sc02489.1.g00060.1.sm.mkhc, Zpz_sc02489.1.g00100.1.am.mk, Zpz_sc02490.1.g00020.1.am.mk, Zpz_sc02490.1.g00030.1.am.mk, Zpz_sc02491.1.g00060.1.am.mk, Zpz_sc02491.1.g00070.1.sm.mk, Zpz_sc02491.1.g00090.1.sm.mk, Zpz_sc02492.1.g00040.1.am.mk, Zpz_sc02496.1.g00040.1.sm.mkhc, Zpz_sc02498.1.g00040.1.sm.mk, Zpz_sc02498.1.g00050.1.sm.mk, Zpz_sc02501.1.g00020.1.sm.mk, Zpz_sc02503.1.g00020.1.sm.mkhc, Zpz_sc02505.1.g00060.1.am.mk, Zpz_sc02509.1.g00120.1.am.mk, Zpz_sc02510.1.g00020.1.am.mk, Zpz_sc02510.1.g00030.1.am.mk, Zpz_sc02513.1.g00090.1.sm.mkhc, Zpz_sc02519.1.g00050.1.sm.mk, Zpz_sc02524.1.g00080.1.am.mk,
Zpz_sc02524.1.g00090.1.sm.mkhc, Zpz_sc02524.1.g00100.1.sm.mkhc, Zpz_sc02526.1.g00050.1.sm.mkhc, Zpz_sc02526.1.g00060.1.am.mk, Zpz_sc02528.1.g00100.1.sm.mkhc, Zpz_sc02529.1.g00030.1.am.mk, Zpz_sc02535.1.g00060.1.sm.mk, Zpz_sc02536.1.g00020.1.sm.mk, Zpz_sc02537.1.g00130.1.sm.mkhc, Zpz_sc02539.1.g00030.1.am.mk, Zpz_sc02540.1.g00050.1.am.mk, Zpz_sc02547.1.g00020.1.sm.mkhc, Zpz_sc02547.1.g00040.1.sm.mk, Zpz_sc02548.1.g00070.1.am.mk, Zpz_sc02550.1.g00030.1.am.mk, Zpz_sc02553.1.g00040.1.sm.mkhc, Zpz_sc02557.1.g00030.1.sm.mkhc, Zpz_sc02557.1.g00100.1.sm.mkhc, Zpz_sc02557.1.g00110.1.sm.mkhc, Zpz_sc02558.1.g00010.1.am.mk, Zpz_sc02559.1.g00020.1.sm.mk, Zpz_sc02562.1.g00020.1.sm.mk, Zpz_sc02563.1.g00010.1.sm.mk, Zpz_sc02566.1.g00060.1.am.mk, Zpz_sc02567.1.g00070.1.sm.mkhc,
Zpz_sc02569.1.g00040.1.am.mk, Zpz_sc02569.1.g00090.1.sm.mkhc, Zpz_sc02572.1.g00090.1.sm.mk, Zpz_sc02575.1.g00040.1.sm.mkhc, Zpz_sc02576.1.g00080.1.am.mk, Zpz_sc02576.1.g00120.1.am.mk, Zpz_sc02577.1.g00040.1.sm.mkhc, Zpz_sc02579.1.g00050.1.am.mk, Zpz_sc02580.1.g00050.1.sm.mkhc, Zpz_sc02584.1.g00090.1.sm.mk, Zpz_sc02585.1.g00020.1.am.mk, Zpz_sc02590.1.g00020.1.am.mkhc, Zpz_sc02591.1.g00020.1.am.mk, Zpz_sc02591.1.g00040.1.sm.mk, Zpz_sc02591.1.g00050.1.sm.mk, Zpz_sc02591.1.g00080.1.am.mk, Zpz_sc02591.1.g00090.1.am.mk, Zpz_sc02592.1.g00080.1.am.mk, Zpz_sc02593.1.g00030.1.am.mk, Zpz_sc02593.1.g00120.1.am.mk, Zpz_sc02595.1.g00090.1.am.mk, Zpz_sc02595.1.g00100.1.am.mk, Zpz_sc02597.1.g00030.1.am.mk, Zpz_sc02598.1.g00080.1.sm.mkhc, Zpz_sc02600.1.g00010.1.am.mk,
Zpz_sc02605.1.g00040.1.am.mk, Zpz_sc02606.1.g00010.1.sm.mkhc, Zpz_sc02606.1.g00020.1.am.mk, Zpz_sc02606.1.g00080.1.am.mkhc, Zpz_sc02606.1.g00100.1.am.mkhc, Zpz_sc02610.1.g00010.1.am.mk, Zpz_sc02610.1.g00030.1.am.mk, Zpz_sc02611.1.g00020.1.sm.mkhc, Zpz_sc02611.1.g00090.1.am.mk, Zpz_sc02611.1.g00100.1.am.mk, Zpz_sc02611.1.g00110.1.am.mk, Zpz_sc02613.1.g00030.1.am.mkhc, Zpz_sc02613.1.g00060.1.sm.mkhc, Zpz_sc02613.1.g00070.1.am.mk, Zpz_sc02614.1.g00020.1.sm.mk, Zpz_sc02615.1.g00050.1.am.mk, Zpz_sc02617.1.g00050.1.sm.mk, Zpz_sc02617.1.g00140.1.am.mk, Zpz_sc02618.1.g00060.1.sm.mkhc, Zpz_sc02619.1.g00090.1.am.mk, Zpz_sc02623.1.g00020.1.am.mk, Zpz_sc02624.1.g00010.1.sm.mk, Zpz_sc02625.1.g00020.1.sm.mk, Zpz_sc02627.1.g00120.1.am.mkhc, Zpz_sc02627.1.g00130.1.am.mk,
Zpz_sc02630.1.g00030.1.am.mk, Zpz_sc02630.1.g00040.1.am.mk, Zpz_sc02633.1.g00020.1.am.mk, Zpz_sc02634.1.g00010.1.sm.mk, Zpz_sc02635.1.g00020.1.sm.mk, Zpz_sc02636.1.g00070.1.sm.mk, Zpz_sc02636.1.g00080.1.sm.mkhc, Zpz_sc02637.1.g00040.1.am.mk, Zpz_sc02638.1.g00010.1.am.mk, Zpz_sc02638.1.g00020.1.sm.mkhc, Zpz_sc02642.1.g00040.1.am.mk, Zpz_sc02647.1.g00060.1.am.mk, Zpz_sc02648.1.g00040.1.sm.mkhc, Zpz_sc02651.1.g00040.1.sm.mkhc, Zpz_sc02655.1.g00090.1.sm.mkhc, Zpz_sc02656.1.g00080.1.sm.mk, Zpz_sc02656.1.g00090.1.am.mk, Zpz_sc02657.1.g00020.1.sm.mk, Zpz_sc02660.1.g00010.1.am.mk, Zpz_sc02662.1.g00050.1.sm.mk, Zpz_sc02662.1.g00080.1.sm.mkhc, Zpz_sc02665.1.g00040.1.am.mk, Zpz_sc02665.1.g00050.1.am.mk, Zpz_sc02668.1.g00070.1.am.mk, Zpz_sc02670.1.g00080.1.sm.mkhc,
Zpz_sc02671.1.g00060.1.am.mk, Zpz_sc02671.1.g00070.1.sm.mkhc, Zpz_sc02674.1.g00060.1.sm.mkhc, Zpz_sc02674.1.g00070.1.am.mkhc, Zpz_sc02676.1.g00040.1.am.mk, Zpz_sc02676.1.g00050.1.sm.mkhc, Zpz_sc02676.1.g00060.1.am.mkhc, Zpz_sc02676.1.g00130.1.sm.mkhc, Zpz_sc02679.1.g00060.1.am.mk, Zpz_sc02688.1.g00100.1.am.mk, Zpz_sc02689.1.g00020.1.am.mk, Zpz_sc02692.1.g00070.1.sm.mk, Zpz_sc02693.1.g00040.1.am.mk, Zpz_sc02693.1.g00050.1.am.mk, Zpz_sc02693.1.g00130.1.sm.mk, Zpz_sc02695.1.g00080.1.am.mk, Zpz_sc02696.1.g00060.1.am.mk, Zpz_sc02697.1.g00030.1.sm.mk, Zpz_sc02698.1.g00030.1.sm.mk, Zpz_sc02698.1.g00050.1.sm.mkhc, Zpz_sc02699.1.g00050.1.am.mk, Zpz_sc02703.1.g00030.1.am.mk, Zpz_sc02705.1.g00080.1.sm.mkhc, Zpz_sc02709.1.g00070.1.sm.mkhc, Zpz_sc02710.1.g00010.1.am.mk,
Zpz_sc02710.1.g00020.1.am.mk, Zpz_sc02712.1.g00060.1.am.mk, Zpz_sc02713.1.g00010.1.am.mk, Zpz_sc02713.1.g00020.1.am.mk, Zpz_sc02713.1.g00050.1.am.mk, Zpz_sc02713.1.g00060.1.am.mk, Zpz_sc02715.1.g00040.1.sm.mk, Zpz_sc02716.1.g00030.1.sm.mk, Zpz_sc02716.1.g00050.1.am.mk, Zpz_sc02717.1.g00100.1.am.mk, Zpz_sc02722.1.g00020.1.am.mk, Zpz_sc02722.1.g00030.1.am.mkhc, Zpz_sc02722.1.g00110.1.sm.mkhc, Zpz_sc02725.1.g00050.1.sm.mk, Zpz_sc02725.1.g00070.1.sm.mkhc, Zpz_sc02726.1.g00020.1.am.mk, Zpz_sc02726.1.g00040.1.am.mk, Zpz_sc02727.1.g00020.1.sm.mk, Zpz_sc02728.1.g00010.1.sm.mk, Zpz_sc02734.1.g00070.1.am.mk, Zpz_sc02736.1.g00040.1.am.mk, Zpz_sc02739.1.g00020.1.am.mk, Zpz_sc02740.1.g00010.1.am.mk, Zpz_sc02741.1.g00020.1.sm.mk, Zpz_sc02747.1.g00050.1.sm.mkhc,
Zpz_sc02747.1.g00060.1.am.mk, Zpz_sc02750.1.g00070.1.sm.mk, Zpz_sc02752.1.g00040.1.am.mk, Zpz_sc02754.1.g00010.1.am.mk, Zpz_sc02755.1.g00060.1.am.mk, Zpz_sc02757.1.g00030.1.sm.mk, Zpz_sc02759.1.g00050.1.sm.mkhc, Zpz_sc02763.1.g00090.1.sm.mk, Zpz_sc02764.1.g00040.1.sm.mk, Zpz_sc02769.1.g00080.1.sm.mk, Zpz_sc02769.1.g00090.1.sm.mk, Zpz_sc02772.1.g00030.1.sm.mkhc, Zpz_sc02778.1.g00060.1.am.mk, Zpz_sc02781.1.g00020.1.am.mk, Zpz_sc02782.1.g00010.1.am.mk, Zpz_sc02783.1.g00020.1.am.mk, Zpz_sc02785.1.g00090.1.am.mk, Zpz_sc02787.1.g00050.1.sm.mkhc, Zpz_sc02789.1.g00010.1.am.mk, Zpz_sc02791.1.g00010.1.am.mk, Zpz_sc02791.1.g00020.1.sm.mk, Zpz_sc02792.1.g00070.1.am.mk, Zpz_sc02794.1.g00070.1.am.mk, Zpz_sc02796.1.g00020.1.am.mk, Zpz_sc02804.1.g00140.1.sm.mkhc,
Zpz_sc02804.1.g00150.1.sm.mk, Zpz_sc02807.1.g00010.1.am.mk, Zpz_sc02807.1.g00020.1.am.mk, Zpz_sc02809.1.g00070.1.am.mk, Zpz_sc02809.1.g00080.1.am.mk, Zpz_sc02812.1.g00020.1.sm.mk, Zpz_sc02813.1.g00080.1.sm.mkhc, Zpz_sc02817.1.g00010.1.sm.mkhc, Zpz_sc02826.1.g00020.1.sm.mkhc, Zpz_sc02826.1.g00070.1.sm.mk, Zpz_sc02827.1.g00030.1.am.mk, Zpz_sc02827.1.g00040.1.am.mk, Zpz_sc02827.1.g00070.1.sm.mk, Zpz_sc02828.1.g00050.1.am.mk, Zpz_sc02829.1.g00080.1.sm.mk, Zpz_sc02830.1.g00010.1.am.mkhc, Zpz_sc02833.1.g00050.1.sm.mkhc, Zpz_sc02834.1.g00040.1.am.mk, Zpz_sc02834.1.g00060.1.sm.mk, Zpz_sc02834.1.g00070.1.sm.mkhc, Zpz_sc02837.1.g00080.1.sm.mk, Zpz_sc02840.1.g00090.1.am.mk, Zpz_sc02841.1.g00070.1.am.mk, Zpz_sc02841.1.g00080.1.sm.mkhc, Zpz_sc02842.1.g00080.1.es.mkhc,
Zpz_sc02842.1.g00100.1.sm.mk, Zpz_sc02842.1.g00120.1.sm.mk, Zpz_sc02843.1.g00040.1.sm.mk, Zpz_sc02845.1.g00030.1.am.mk, Zpz_sc02851.1.g00050.1.am.mk, Zpz_sc02852.1.g00010.1.sm.mkhc, Zpz_sc02857.1.g00020.1.sm.mkhc, Zpz_sc02860.1.g00020.1.sm.mk, Zpz_sc02860.1.g00070.1.am.mk, Zpz_sc02863.1.g00010.1.am.mk, Zpz_sc02864.1.g00060.1.am.mkhc, Zpz_sc02864.1.g00090.1.am.mk, Zpz_sc02865.1.g00090.1.am.mk, Zpz_sc02866.1.g00070.1.am.mk, Zpz_sc02867.1.g00030.1.am.mk, Zpz_sc02873.1.g00010.1.am.mk, Zpz_sc02876.1.g00010.1.am.mk, Zpz_sc02879.1.g00010.1.am.mk, Zpz_sc02881.1.g00010.1.am.mk, Zpz_sc02882.1.g00020.1.am.mk, Zpz_sc02886.1.g00050.1.am.mk, Zpz_sc02888.1.g00040.1.sm.mk, Zpz_sc02888.1.g00050.1.am.mkhc, Zpz_sc02890.1.g00050.1.sm.mk, Zpz_sc02891.1.g00040.1.am.mk,
Zpz_sc02891.1.g00050.1.sm.mk, Zpz_sc02891.1.g00080.1.am.mk, Zpz_sc02891.1.g00090.1.sm.mk, Zpz_sc02892.1.g00030.1.am.mk, Zpz_sc02892.1.g00040.1.am.mk, Zpz_sc02894.1.g00080.1.am.mk, Zpz_sc02894.1.g00100.1.am.mk, Zpz_sc02900.1.g00050.1.sm.mk, Zpz_sc02900.1.g00060.1.sm.mk, Zpz_sc02902.1.g00010.1.sm.mkhc, Zpz_sc02902.1.g00090.1.sm.mk, Zpz_sc02904.1.g00060.1.es.mkhc, Zpz_sc02905.1.g00010.1.am.mk, Zpz_sc02907.1.g00020.1.sm.mk, Zpz_sc02908.1.g00020.1.sm.mkhc, Zpz_sc02909.1.g00030.1.sm.mk, Zpz_sc02911.1.g00040.1.sm.mkhc, Zpz_sc02911.1.g00070.1.am.mkhc, Zpz_sc02912.1.g00020.1.am.mkhc, Zpz_sc02913.1.g00020.1.am.mk, Zpz_sc02920.1.g00010.1.am.mk, Zpz_sc02920.1.g00040.1.am.mk, Zpz_sc02922.1.g00010.1.am.mk, Zpz_sc02924.1.g00010.1.sm.mkhc, Zpz_sc02924.1.g00050.1.sm.mk,
Zpz_sc02924.1.g00060.1.sm.mk, Zpz_sc02925.1.g00070.1.am.mk, Zpz_sc02927.1.g00070.1.am.mkhc, Zpz_sc02928.1.g00060.1.sm.mk, Zpz_sc02929.1.g00070.1.am.mkhc, Zpz_sc02930.1.g00030.1.sm.mk, Zpz_sc02930.1.g00060.1.am.mk, Zpz_sc02931.1.g00040.1.es.mkhc, Zpz_sc02932.1.g00100.1.sm.mk, Zpz_sc02933.1.g00030.1.am.mk, Zpz_sc02937.1.g00080.1.sm.mk, Zpz_sc02937.1.g00100.1.sm.mkhc, Zpz_sc02941.1.g00010.1.sm.mk, Zpz_sc02941.1.g00050.1.sm.mk, Zpz_sc02941.1.g00070.1.sm.mkhc, Zpz_sc02943.1.g00090.1.am.mk, Zpz_sc02943.1.g00100.1.am.mk, Zpz_sc02945.1.g00010.1.am.mk, Zpz_sc02947.1.g00020.1.am.mk, Zpz_sc02947.1.g00030.1.sm.mk, Zpz_sc02949.1.g00040.1.sm.mkhc, Zpz_sc02949.1.g00070.1.am.mk, Zpz_sc02950.1.g00060.1.am.mk, Zpz_sc02953.1.g00010.1.am.mk, Zpz_sc02953.1.g00020.1.es.mkhc,
Zpz_sc02954.1.g00040.1.am.mk, Zpz_sc02955.1.g00070.1.sm.mkhc, Zpz_sc02957.1.g00050.1.am.mk, Zpz_sc02958.1.g00060.1.am.mkhc, Zpz_sc02961.1.g00010.1.am.mk, Zpz_sc02961.1.g00020.1.am.mk, Zpz_sc02963.1.g00030.1.sm.mk, Zpz_sc02963.1.g00040.1.sm.mkhc, Zpz_sc02969.1.g00040.1.am.mk, Zpz_sc02975.1.g00030.1.am.mk, Zpz_sc02976.1.g00070.1.am.mk, Zpz_sc02977.1.g00020.1.sm.mkhc, Zpz_sc02979.1.g00100.1.am.mk, Zpz_sc02984.1.g00060.1.sm.mk, Zpz_sc02986.1.g00080.1.am.mk, Zpz_sc02987.1.g00050.1.am.mk, Zpz_sc02987.1.g00090.1.sm.mk, Zpz_sc02989.1.g00020.1.am.mk, Zpz_sc02991.1.g00020.1.sm.mkhc, Zpz_sc02995.1.g00040.1.sm.mk, Zpz_sc02996.1.g00080.1.am.mk, Zpz_sc02996.1.g00090.1.am.mk, Zpz_sc02997.1.g00070.1.sm.mkhc, Zpz_sc03002.1.g00010.1.am.mk, Zpz_sc03004.1.g00010.1.am.mk,
Zpz_sc03013.1.g00040.1.sm.mkhc, Zpz_sc03013.1.g00060.1.sm.mk, Zpz_sc03014.1.g00040.1.am.mk, Zpz_sc03016.1.g00070.1.sm.mk, Zpz_sc03018.1.g00010.1.am.mk, Zpz_sc03018.1.g00070.1.sm.mk, Zpz_sc03018.1.g00130.1.sm.mk, Zpz_sc03019.1.g00070.1.sm.mk, Zpz_sc03024.1.g00030.1.sm.mk, Zpz_sc03024.1.g00060.1.am.mk, Zpz_sc03028.1.g00050.1.sm.mkhc, Zpz_sc03030.1.g00090.1.am.mk, Zpz_sc03030.1.g00100.1.es.mkhc, Zpz_sc03031.1.g00010.1.sm.mk, Zpz_sc03031.1.g00070.1.sm.mkhc, Zpz_sc03032.1.g00100.1.am.mk, Zpz_sc03037.1.g00010.1.sm.mkhc, Zpz_sc03037.1.g00030.1.sm.mk, Zpz_sc03038.1.g00030.1.am.mk, Zpz_sc03040.1.g00050.1.am.mk, Zpz_sc03043.1.g00020.1.am.mk, Zpz_sc03056.1.g00100.1.sm.mkhc, Zpz_sc03060.1.g00030.1.am.mk, Zpz_sc03064.1.g00020.1.am.mk, Zpz_sc03064.1.g00040.1.am.mk,
Zpz_sc03067.1.g00030.1.am.mk, Zpz_sc03067.1.g00040.1.am.mk, Zpz_sc03067.1.g00050.1.sm.mkhc, Zpz_sc03067.1.g00100.1.sm.mk, Zpz_sc03068.1.g00010.1.sm.mkhc, Zpz_sc03068.1.g00020.1.am.mk, Zpz_sc03070.1.g00050.1.am.mk, Zpz_sc03071.1.g00010.1.sm.mk, Zpz_sc03073.1.g00080.1.am.mk, Zpz_sc03074.1.g00010.1.am.mk, Zpz_sc03074.1.g00060.1.sm.mk, Zpz_sc03074.1.g00080.1.sm.mk, Zpz_sc03074.1.g00120.1.sm.mk, Zpz_sc03076.1.g00020.1.am.mk, Zpz_sc03077.1.g00040.1.sm.mk, Zpz_sc03080.1.g00010.1.am.mk, Zpz_sc03083.1.g00050.1.sm.mk, Zpz_sc03083.1.g00100.1.am.mk, Zpz_sc03085.1.g00090.1.am.mk, Zpz_sc03086.1.g00050.1.am.mk, Zpz_sc03087.1.g00030.1.sm.mkhc, Zpz_sc03088.1.g00070.1.sm.mk, Zpz_sc03089.1.g00030.1.am.mk, Zpz_sc03093.1.g00030.1.sm.mkhc, Zpz_sc03094.1.g00010.1.am.mk,
Zpz_sc03095.1.g00020.1.am.mk, Zpz_sc03098.1.g00050.1.am.mkhc, Zpz_sc03099.1.g00020.1.sm.mk, Zpz_sc03103.1.g00030.1.am.mkhc, Zpz_sc03104.1.g00050.1.am.mk, Zpz_sc03104.1.g00070.1.am.mkhc, Zpz_sc03109.1.g00050.1.am.mk, Zpz_sc03110.1.g00050.1.sm.mk, Zpz_sc03111.1.g00080.1.sm.mk, Zpz_sc03111.1.g00100.1.sm.mk, Zpz_sc03114.1.g00010.1.am.mk, Zpz_sc03114.1.g00070.1.am.mk, Zpz_sc03116.1.g00060.1.am.mk, Zpz_sc03117.1.g00040.1.sm.mk, Zpz_sc03117.1.g00060.1.sm.mk, Zpz_sc03118.1.g00050.1.sm.mk, Zpz_sc03119.1.g00050.1.am.mk, Zpz_sc03121.1.g00010.1.am.mk, Zpz_sc03124.1.g00040.1.sm.mk, Zpz_sc03130.1.g00020.1.am.mk, Zpz_sc03130.1.g00060.1.am.mk, Zpz_sc03132.1.g00020.1.sm.mkhc, Zpz_sc03132.1.g00040.1.sm.mkhc, Zpz_sc03132.1.g00050.1.sm.mk, Zpz_sc03134.1.g00030.1.am.mk
